pyruvate decarboxylase deficiency pathway
Ictidomys tridecemlineatus, Rat Genome Database Pathway Ontology annotations

Identifier: PW:0001752
Synonyms: pyruvate dehydrogenase complex deficiency pathway; pyruvate dehydrogenase deficiency pathway
Parent terms: is a inborn error of pyruvate metabolism pathway
Child terms with annotated genes: pyruvate dehydrogenase E1 deficiency pathway (21); pyruvate dehydrogenase E2 deficiency pathway (21); pyruvate dehydrogenase E3 deficiency pathway (21)
Evidence codes: ISO sequence orthology

Genes annotated directly: ISO from SMPDB (21):
- Acaca (acetyl-CoA carboxylase alpha)
- Glo1 (glyoxalase I)
- Aldh2 (aldehyde dehydrogenase 2 family member)
- Mdh1 (malate dehydrogenase 1)
- Acot12 (acyl-CoA thioesterase 12)
- Ldhd (lactate dehydrogenase D)
- Hagh (hydroxyacylglutathione hydrolase)
- Dld (dihydrolipoamide dehydrogenase)
- Me1 (malic enzyme 1)
- Pklr (pyruvate kinase L/R)
- Pdha1 (pyruvate dehydrogenase E1 subunit alpha 1)
- Grhpr (glyoxylate and hydroxypyruvate reductase)
- Pck1 (phosphoenolpyruvate carboxykinase 1)
- Pc (pyruvate carboxylase)
- Dlat (dihydrolipoamide S-acetyltransferase)
- Akr1b1 (aldo-keto reductase family 1 member B)
- Acyp1 (acylphosphatase 1)
- Acss2 (acyl-CoA synthetase short chain family member 2)
- Me2 (malic enzyme 2)
- Acat1 (acetyl-CoA acetyltransferase 1)
- Pdhb (pyruvate dehydrogenase E1 subunit beta)

Further genes annotated to more specific terms (16):
Aco2, Cs, Dlst, Fh, Idh3a, Idh3b, Idh3g, Mdh2, Mpc1, Ogdh, Sdha, Sdhb, Sdhc, Sdhd, Suclg1, Suclg2
